Protein homeostasis > protein quality control > plastidial Hsp70 chaperone system > nucleotide exchange factor (CGE)
Lotus japonicus, MapMan bin assignment (PLAZA 5.0)

Identifier: 19.1.4.3
Parent bin: Protein homeostasis > protein quality control > plastidial Hsp70 chaperone system

Genes assigned to this bin (2):
- Lj1g0021040
- Lj1g0018873
